Path2Models BMID000000140508: Aflatoxin biosynthesis
Organism: Methylobacterium extorquens (strain ATCC 14718 / DSM 1338 / AM1)
1 reaction and 4 genes.
The model assigns no subsystems; reactions are grouped by the KEGG pathway of their KEGG reaction, so a group may be only a fragment of its pathway. Arrows are two-way because the pipeline did not curate directions.

reaction | equation | compartment | EC | gene rule | PMID
MNXR358_i: Acetyl-CoA:carbon-dioxide ligase (ADP-forming) | H(+) + malonyl-CoA(5-) + ADP + phosphate <=> acetyl-CoA(4-) + ATP + bicarbonate | intracellular | 6.4.1.2 | Mex_1p0865 or Mex_1p0866 or Mex_1p4889 or Mex_1p5183 | -